Molybdopterin biosynthesis in Geomonas limicola

Class: Cofactor biosynthesis. Proteins placed by automatic annotation (unreviewed entries).

Member: molybdopterin adenylyltransferase (EC 2.7.7.75). Genes: moaB (GMLC_00730, A0A6V8N3E7)
  molybdopterin + ATP + H(+) = adenylyl-molybdopterin + diphosphate [RHEA:31331]
Member: molybdopterin molybdotransferase (EC 2.10.1.1). Genes: moeA_1 (GMLC_00710, A0A6V8N1Z4), GMLC_22470 (A0A6V8N7X4), GMLC_22460 (A0A6V8NA21), moeA_2 (GMLC_30960, A0A6V8NCI9)
  adenylyl-molybdopterin + molybdate = Mo-molybdopterin + AMP + H(+) [RHEA:35047]
Member: GTP 3',8-cyclase (EC 4.1.99.22). Genes: moaA_1 (GMLC_00700, A0A6V8N243), moaA_2 (GMLC_02880, A0A6V8N5Y3)
  GTP + AH2 + S-adenosyl-L-methionine = (8S)-3',8-cyclo-7,8-dihydroguanosine 5'-triphosphate + 5'-deoxyadenosine + L-methionine + A + H(+) [RHEA:49576]
Member: cyclic pyranopterin monophosphate synthase (EC 4.6.1.17). Genes: moaC (GMLC_00720, A0A6V8N4F0)
  (8S)-3',8-cyclo-7,8-dihydroguanosine 5'-triphosphate = cyclic pyranopterin phosphate + diphosphate [RHEA:49580]
